Organism: Methanopyrus kandleri AV19. Proteins placed by automatic annotation (unreviewed entries).

Member: tRNA uracil 4-sulfurtransferase (EC 2.8.1.4). Genes: thiI (MK0908, Q8TWX3)
  [ThiI sulfur-carrier protein]-S-sulfanyl-L-cysteine + a uridine in tRNA + 2 reduced [2Fe-2S]-[ferredoxin] + ATP + H(+) = [ThiI sulfur-carrier protein]-L-cysteine + a 4-thiouridine in tRNA + 2 oxidized [2Fe-2S]-[ferredoxin] + AMP + diphosphate [RHEA:24176]
  [ThiS sulfur-carrier protein]-C-terminal Gly-Gly-AMP + S-sulfanyl-L-cysteinyl-[cysteine desulfurase] + AH2 = [ThiS sulfur-carrier protein]-C-terminal-Gly-aminoethanethioate + L-cysteinyl-[cysteine desulfurase] + A + AMP + 2 H(+) [RHEA:43340]
Member: sulfide-dependent adenosine diphosphate thiazole synthase (EC 2.4.2.59). Genes: thi4 (MK0430, Q8TY75)
  hydrogen sulfide + glycine + NAD(+) = ADP-5-ethyl-4-methylthiazole-2-carboxylate + nicotinamide + 3 H2O + H(+) [RHEA:55704]

Pathway: thiamine diphosphate biosynthesis (cofactor biosynthesis) in Methanopyrus kandleri AV19.
